Pathway: Spliceosome - Hydractinia symbiolongicarpus (part 2 of 3)
KEGG pathway hsy03040
Organism: Hydractinia symbiolongicarpus (Eukaryotes > Animals > other Eumetazoa > Cnidarians)
The steps and any description are KEGG's general ones. This genome's genes are matched to them by orthology.

[Genes]
* 130661118: U2 spliceosomal RNA [K14277]
* 130661119: U2 spliceosomal RNA [K14277]
* 130661120: U2 spliceosomal RNA [K14277]
* 130661121: U2 spliceosomal RNA [K14277]
* 130661124: U2 spliceosomal RNA [K14277]
* 130661125: U2 spliceosomal RNA [K14277]
* 130661126: U2 spliceosomal RNA [K14277]
* 130661127: U2 spliceosomal RNA [K14277]
* 130661128: U2 spliceosomal RNA [K14277]
* 130661130: U2 spliceosomal RNA [K14277]
* 130661131: U2 spliceosomal RNA [K14277]
* 130661132: U2 spliceosomal RNA [K14277]
* 130661133: U2 spliceosomal RNA [K14277]
* 130661134: U2 spliceosomal RNA [K14277]
* 130661136: U2 spliceosomal RNA [K14277]
* 130661137: U2 spliceosomal RNA [K14277]
* 130661138: U2 spliceosomal RNA [K14277]
* 130661139: U2 spliceosomal RNA [K14277]
* 130661141: U2 spliceosomal RNA [K14277]
* 130661142: U2 spliceosomal RNA [K14277]
* 130661143: U2 spliceosomal RNA [K14277]
* 130661144: U2 spliceosomal RNA [K14277]
* 130661145: U2 spliceosomal RNA [K14277]
* 130661146: U2 spliceosomal RNA [K14277]
* 130661148: U2 spliceosomal RNA [K14277]
* 130661149: U2 spliceosomal RNA [K14277]
* 130661150: U2 spliceosomal RNA [K14277]
* 130661152: U2 spliceosomal RNA [K14277]
* 130661153: U2 spliceosomal RNA [K14277]
* 130661154: U2 spliceosomal RNA [K14277]
* 130661155: U2 spliceosomal RNA [K14277]
* 130661156: U2 spliceosomal RNA [K14277]
* 130661157: U2 spliceosomal RNA [K14277]
* 130661158: U2 spliceosomal RNA [K14277]
* 130661160: U2 spliceosomal RNA [K14277]
* 130661161: U2 spliceosomal RNA [K14277]
* 130661163: U2 spliceosomal RNA [K14277]
* 130661164: U2 spliceosomal RNA [K14277]
* 130661165: U2 spliceosomal RNA [K14277]
* 130661166: U2 spliceosomal RNA [K14277]
* 130661167: U2 spliceosomal RNA [K14277]
* 130661168: U2 spliceosomal RNA [K14277]
* 130661169: U2 spliceosomal RNA [K14277]
* 130661170: U2 spliceosomal RNA [K14277]
* 130661172: U2 spliceosomal RNA [K14277]
* 130661174: U2 spliceosomal RNA [K14277]
* 130661175: U2 spliceosomal RNA [K14277]
* 130661176: U2 spliceosomal RNA [K14277]
* 130661177: U2 spliceosomal RNA [K14277]
* 130661180: U2 spliceosomal RNA [K14277]
* 130661181: U2 spliceosomal RNA [K14277]
* 130661182: U2 spliceosomal RNA [K14277]
* 130661183: U2 spliceosomal RNA [K14277]
* 130661184: U2 spliceosomal RNA [K14277]
* 130661187: U2 spliceosomal RNA [K14277]
* 130661188: U2 spliceosomal RNA [K14277]
* 130661189: U2 spliceosomal RNA [K14277]
* 130661190: U2 spliceosomal RNA [K14277]
* 130661191: U2 spliceosomal RNA [K14277]
* 130661192: U2 spliceosomal RNA [K14277]
* 130661193: U2 spliceosomal RNA [K14277]
* 130661194: U2 spliceosomal RNA [K14277]
* 130661195: U2 spliceosomal RNA [K14277]
* 130661197: U2 spliceosomal RNA [K14277]
* 130661199: U2 spliceosomal RNA [K14277]
* 130661200: U2 spliceosomal RNA [K14277]
* 130661201: U2 spliceosomal RNA [K14277]
* 130661202: U2 spliceosomal RNA [K14277]
* 130661203: U2 spliceosomal RNA [K14277]
* 130661204: U2 spliceosomal RNA [K14277]
* 130661205: U2 spliceosomal RNA [K14277]
* 130661206: U2 spliceosomal RNA [K14277]
* 130661208: U2 spliceosomal RNA [K14277]
* 130661209: U2 spliceosomal RNA [K14277]
* 130661211: U2 spliceosomal RNA [K14277]
* 130661212: U2 spliceosomal RNA [K14277]
* 130661213: U2 spliceosomal RNA [K14277]
* 130661214: U2 spliceosomal RNA [K14277]
* 130661215: U2 spliceosomal RNA [K14277]
* 130661216: U2 spliceosomal RNA [K14277]
* 130661217: U2 spliceosomal RNA [K14277]
* 130661219: U2 spliceosomal RNA [K14277]
* 130661220: U2 spliceosomal RNA [K14277]
* 130661221: U2 spliceosomal RNA [K14277]
* 130661223: U2 spliceosomal RNA [K14277]
* 130661224: U2 spliceosomal RNA [K14277]
* 130661225: U2 spliceosomal RNA [K14277]
* 130661226: U2 spliceosomal RNA [K14277]
* 130661227: U2 spliceosomal RNA [K14277]
* 130661228: U2 spliceosomal RNA [K14277]
* 130661230: U2 spliceosomal RNA [K14277]
* 130661231: U2 spliceosomal RNA [K14277]
* 130661232: U2 spliceosomal RNA [K14277]
* 130661233: U2 spliceosomal RNA [K14277]
* 130661235: U2 spliceosomal RNA [K14277]
* 130661236: U2 spliceosomal RNA [K14277]
* 130661237: U2 spliceosomal RNA [K14277]
* 130661238: U2 spliceosomal RNA [K14277]
* 130661239: U2 spliceosomal RNA [K14277]
* 130661241: U2 spliceosomal RNA [K14277]
* 130661242: U2 spliceosomal RNA [K14277]
* 130661243: U2 spliceosomal RNA [K14277]
* 130661244: U2 spliceosomal RNA [K14277]
* 130661245: U2 spliceosomal RNA [K14277]
* 130661247: U2 spliceosomal RNA [K14277]
* 130661248: U2 spliceosomal RNA [K14277]
* 130661249: U2 spliceosomal RNA [K14277]
* 130661250: U2 spliceosomal RNA [K14277]
* 130661252: U2 spliceosomal RNA [K14277]
* 130661253: U2 spliceosomal RNA [K14277]
* 130661254: U2 spliceosomal RNA [K14277]
* 130661255: U2 spliceosomal RNA [K14277]
* 130661256: U2 spliceosomal RNA [K14277]
* 130661257: U2 spliceosomal RNA [K14277]
* 130661259: U2 spliceosomal RNA [K14277]
* 130661260: U2 spliceosomal RNA [K14277]
* 130661261: U2 spliceosomal RNA [K14277]
* 130661263: U2 spliceosomal RNA [K14277]
* 130661264: U2 spliceosomal RNA [K14277]
* 130661265: U2 spliceosomal RNA [K14277]
* 130661266: U2 spliceosomal RNA [K14277]
* 130661267: U2 spliceosomal RNA [K14277]
* 130661268: U2 spliceosomal RNA [K14277]
* 130661269: U2 spliceosomal RNA [K14277]
* 130661271: U2 spliceosomal RNA [K14277]
* 130661272: U2 spliceosomal RNA [K14277]
* 130661274: U2 spliceosomal RNA [K14277]
* 130661275: U2 spliceosomal RNA [K14277]
* 130661276: U2 spliceosomal RNA [K14277]
* 130661277: U2 spliceosomal RNA [K14277]
* 130661278: U2 spliceosomal RNA [K14277]
* 130661279: U2 spliceosomal RNA [K14277]
* 130661280: U2 spliceosomal RNA [K14277]
* 130661281: U2 spliceosomal RNA [K14277]
* 130661283: U2 spliceosomal RNA [K14277]
* 130661285: U2 spliceosomal RNA [K14277]
* 130661286: U2 spliceosomal RNA [K14277]
* 130661287: U2 spliceosomal RNA [K14277]
* 130661288: U2 spliceosomal RNA [K14277]
* 130661289: U2 spliceosomal RNA [K14277]
* 130661291: U2 spliceosomal RNA [K14277]
* 130661292: U2 spliceosomal RNA [K14277]
* 130661293: U2 spliceosomal RNA [K14277]
* 130661294: U2 spliceosomal RNA [K14277]
* 130661297: U2 spliceosomal RNA [K14277]
* 130661298: U2 spliceosomal RNA [K14277]
* 130661299: U2 spliceosomal RNA [K14277]
* 130661300: U2 spliceosomal RNA [K14277]
* 130661301: U2 spliceosomal RNA [K14277]
* 130661303: U2 spliceosomal RNA [K14277]
* 130661304: U2 spliceosomal RNA [K14277]
* 130661305: U2 spliceosomal RNA [K14277]
* 130661306: U2 spliceosomal RNA [K14277]
* 130661308: U2 spliceosomal RNA [K14277]
* 130661310: U2 spliceosomal RNA [K14277]
* 130661311: U2 spliceosomal RNA [K14277]
* 130661312: U2 spliceosomal RNA [K14277]
* 130661313: U2 spliceosomal RNA [K14277]
* 130661314: U2 spliceosomal RNA [K14277]
* 130661315: U2 spliceosomal RNA [K14277]
* 130661316: U2 spliceosomal RNA [K14277]
* 130661317: U2 spliceosomal RNA [K14277]
* 130661319: U2 spliceosomal RNA [K14277]
* 130661320: U2 spliceosomal RNA [K14277]
* 130661322: U2 spliceosomal RNA [K14277]
* 130661323: U2 spliceosomal RNA [K14277]
* 130661324: U2 spliceosomal RNA [K14277]
* 130661325: U2 spliceosomal RNA [K14277]
* 130661326: U2 spliceosomal RNA [K14277]
* 130661327: U2 spliceosomal RNA [K14277]
* 130661328: U2 spliceosomal RNA [K14277]
* 130661330: U2 spliceosomal RNA [K14277]
* 130661331: U2 spliceosomal RNA [K14277]
* 130661332: U2 spliceosomal RNA [K14277]
* 130661334: U2 spliceosomal RNA [K14277]
* 130661335: U2 spliceosomal RNA [K14277]
* 130661336: U2 spliceosomal RNA [K14277]
* 130661337: U2 spliceosomal RNA [K14277]
* 130661338: U2 spliceosomal RNA [K14277]
* 130661339: U2 spliceosomal RNA [K14277]
* 130661341: U2 spliceosomal RNA [K14277]
* 130661342: U2 spliceosomal RNA [K14277]
* 130661343: U2 spliceosomal RNA [K14277]
* 130661344: U2 spliceosomal RNA [K14277]
* 130661346: U2 spliceosomal RNA [K14277]
* 130661347: U2 spliceosomal RNA [K14277]
* 130661348: U2 spliceosomal RNA [K14277]
* 130661349: U2 spliceosomal RNA [K14277]
* 130661350: U2 spliceosomal RNA [K14277]
* 130661352: U2 spliceosomal RNA [K14277]
* 130661353: U2 spliceosomal RNA [K14277]
* 130661354: U2 spliceosomal RNA [K14277]
* 130661355: U2 spliceosomal RNA [K14277]
* 130661356: U2 spliceosomal RNA [K14277]
* 130661358: U2 spliceosomal RNA [K14277]
* 130661359: U2 spliceosomal RNA [K14277]
* 130661360: U2 spliceosomal RNA [K14277]
* 130661361: U2 spliceosomal RNA [K14277]
* 130661363: U2 spliceosomal RNA [K14277]
* 130661364: U2 spliceosomal RNA [K14277]
* 130661365: U2 spliceosomal RNA [K14277]
* 130661366: U2 spliceosomal RNA [K14277]
* 130661367: U2 spliceosomal RNA [K14277]
* 130661368: U2 spliceosomal RNA [K14277]
* 130661370: U2 spliceosomal RNA [K14277]
* 130661371: U2 spliceosomal RNA [K14277]
* 130661372: U2 spliceosomal RNA [K14277]
* 130661374: U2 spliceosomal RNA [K14277]
* 130661375: U2 spliceosomal RNA [K14277]
* 130661376: U2 spliceosomal RNA [K14277]
* 130661377: U2 spliceosomal RNA [K14277]
* 130661378: U2 spliceosomal RNA [K14277]
* 130661379: U2 spliceosomal RNA [K14277]
* 130661380: U2 spliceosomal RNA [K14277]
* 130661382: U2 spliceosomal RNA [K14277]
* 130661383: U2 spliceosomal RNA [K14277]
* 130661385: U2 spliceosomal RNA [K14277]
* 130661386: U2 spliceosomal RNA [K14277]
* 130661387: U2 spliceosomal RNA [K14277]
* 130661388: U2 spliceosomal RNA [K14277]
* 130661389: U2 spliceosomal RNA [K14277]
* 130661390: U2 spliceosomal RNA [K14277]
* 130661391: U2 spliceosomal RNA [K14277]
* 130661392: U2 spliceosomal RNA [K14277]
* 130661394: U2 spliceosomal RNA [K14277]
* 130661396: U2 spliceosomal RNA [K14277]
* 130661397: U2 spliceosomal RNA [K14277]
* 130661398: U2 spliceosomal RNA [K14277]
* 130661399: U2 spliceosomal RNA [K14277]
* 130661400: U2 spliceosomal RNA [K14277]
* 130661401: U2 spliceosomal RNA [K14277]
* 130661402: U2 spliceosomal RNA [K14277]
* 130661403: U2 spliceosomal RNA [K14277]
* 130661404: U2 spliceosomal RNA [K14277]
* 130661407: U2 spliceosomal RNA [K14277]
* 130661408: U2 spliceosomal RNA [K14277]
* 130661409: U2 spliceosomal RNA [K14277]
* 130661410: U2 spliceosomal RNA [K14277]
* 130661411: U2 spliceosomal RNA [K14277]
* 130661412: U2 spliceosomal RNA [K14277]
* 130661413: U2 spliceosomal RNA [K14277]
* 130661414: U2 spliceosomal RNA [K14277]
* 130661415: U2 spliceosomal RNA [K14277]
* 130661416: U2 spliceosomal RNA [K14277]
* 130661419: U2 spliceosomal RNA [K14277]
* 130661420: U2 spliceosomal RNA [K14277]
* 130661421: U2 spliceosomal RNA [K14277]
* 130661422: U2 spliceosomal RNA [K14277]
* 130661423: U2 spliceosomal RNA [K14277]
* 130661425: U2 spliceosomal RNA [K14277]
* 130661426: U2 spliceosomal RNA [K14277]
* 130661427: U2 spliceosomal RNA [K14277]
* 130661429: U2 spliceosomal RNA [K14277]
* 130661430: U2 spliceosomal RNA [K14277]
* 130661432: U2 spliceosomal RNA [K14277]
* 130661433: U2 spliceosomal RNA [K14277]
* 130661434: U2 spliceosomal RNA [K14277]
* 130661435: U2 spliceosomal RNA [K14277]
* 130661436: U2 spliceosomal RNA [K14277]
* 130661437: U2 spliceosomal RNA [K14277]
* 130661438: U2 spliceosomal RNA [K14277]
* 130661440: U2 spliceosomal RNA [K14277]
* 130661441: U2 spliceosomal RNA [K14277]
* 130661442: U2 spliceosomal RNA [K14277]
* 130661444: U2 spliceosomal RNA [K14277]
* 130661445: U2 spliceosomal RNA [K14277]
* 130661446: U2 spliceosomal RNA [K14277]
* 130661447: U2 spliceosomal RNA [K14277]
* 130661448: U2 spliceosomal RNA [K14277]
* 130661449: U2 spliceosomal RNA [K14277]
* 130661451: U2 spliceosomal RNA [K14277]
* 130661452: U2 spliceosomal RNA [K14277]
* 130661453: U2 spliceosomal RNA [K14277]
* 130661454: U2 spliceosomal RNA [K14277]
* 130661457: U2 spliceosomal RNA [K14277]
* 130661458: U2 spliceosomal RNA [K14277]
* 130661459: U2 spliceosomal RNA [K14277]
* 130661460: U2 spliceosomal RNA [K14277]
* 130661461: U2 spliceosomal RNA [K14277]
* 130661463: U2 spliceosomal RNA [K14277]
* 130661464: U2 spliceosomal RNA [K14277]
* 130661465: U2 spliceosomal RNA [K14277]
* 130661466: U2 spliceosomal RNA [K14277]
* 130661467: U2 spliceosomal RNA [K14277]
* 130661469: U2 spliceosomal RNA [K14277]
* 130661470: U2 spliceosomal RNA [K14277]
* 130661471: U2 spliceosomal RNA [K14277]
* 130661472: U2 spliceosomal RNA [K14277]
* 130661474: U2 spliceosomal RNA [K14277]
* 130661475: U2 spliceosomal RNA [K14277]
* 130661476: U2 spliceosomal RNA [K14277]
* 130661477: U2 spliceosomal RNA [K14277]
* 130661478: U2 spliceosomal RNA [K14277]
* 130661479: U2 spliceosomal RNA [K14277]
* 130661481: U2 spliceosomal RNA [K14277]
* 130661482: U2 spliceosomal RNA [K14277]
* 130661483: U2 spliceosomal RNA [K14277]
* 130661485: U2 spliceosomal RNA [K14277]
* 130661486: U2 spliceosomal RNA [K14277]
* 130661487: U2 spliceosomal RNA [K14277]
* 130661488: U2 spliceosomal RNA [K14277]
* 130661489: U2 spliceosomal RNA [K14277]
* 130661490: U2 spliceosomal RNA [K14277]
* 130661491: U2 spliceosomal RNA [K14277]
* 130661493: U2 spliceosomal RNA [K14277]
* 130661494: U2 spliceosomal RNA [K14277]
* 130661496: U2 spliceosomal RNA [K14277]
* 130661497: U2 spliceosomal RNA [K14277]
* 130661498: U2 spliceosomal RNA [K14277]
* 130661499: U2 spliceosomal RNA [K14277]
* 130661500: U2 spliceosomal RNA [K14277]
* 130661501: U2 spliceosomal RNA [K14277]
* 130661502: U2 spliceosomal RNA [K14277]
* 130661503: U2 spliceosomal RNA [K14277]
* 130661505: U2 spliceosomal RNA [K14277]
* 130661507: U2 spliceosomal RNA [K14277]
* 130661508: U2 spliceosomal RNA [K14277]
* 130661509: U2 spliceosomal RNA [K14277]
* 130661510: U2 spliceosomal RNA [K14277]
* 130661511: U2 spliceosomal RNA [K14277]
* 130661512: U2 spliceosomal RNA [K14277]
* 130661513: U2 spliceosomal RNA [K14277]
* 130661514: U2 spliceosomal RNA [K14277]
* 130661519: U2 spliceosomal RNA [K14277]
* 130661520: U2 spliceosomal RNA [K14277]
* 130661521: U2 spliceosomal RNA [K14277]
* 130661533: U2 spliceosomal RNA [K14277]
* 130661535: U2 spliceosomal RNA [K14277]
* 130649901: U4 spliceosomal RNA [K14278]
* 130613366: U5 spliceosomal RNA [K14279]
* 130618785: U5 spliceosomal RNA [K14279]
* 130618787: U5 spliceosomal RNA [K14279]
* 130618789: U5 spliceosomal RNA [K14279]
* 130618790: U5 spliceosomal RNA [K14279]
* 130618791: U5 spliceosomal RNA [K14279]
* 130618792: U5 spliceosomal RNA [K14279]
* 130618793: U5 spliceosomal RNA [K14279]
* 130618794: U5 spliceosomal RNA [K14279]
* 130618795: U5 spliceosomal RNA [K14279]
* 130618796: U5 spliceosomal RNA [K14279]
* 130618798: U5 spliceosomal RNA [K14279]
* 130618799: U5 spliceosomal RNA [K14279]
* 130618801: U5 spliceosomal RNA [K14279]
* 130618802: U5 spliceosomal RNA [K14279]
* 130618803: U5 spliceosomal RNA [K14279]
* 130618804: U5 spliceosomal RNA [K14279]
* 130618805: U5 spliceosomal RNA [K14279]
* 130618806: U5 spliceosomal RNA [K14279]
* 130618807: U5 spliceosomal RNA [K14279]
* 130618809: U5 spliceosomal RNA [K14279]
* 130618810: U5 spliceosomal RNA [K14279]
* 130618811: U5 spliceosomal RNA [K14279]
* 130618813: U5 spliceosomal RNA [K14279]
* 130618814: U5 spliceosomal RNA [K14279]
* 130618815: U5 spliceosomal RNA [K14279]
* 130618816: U5 spliceosomal RNA [K14279]
* 130618817: U5 spliceosomal RNA [K14279]
* 130618818: U5 spliceosomal RNA [K14279]
* 130618820: U5 spliceosomal RNA [K14279]
* 130618821: U5 spliceosomal RNA [K14279]
* 130618822: U5 spliceosomal RNA [K14279]
* 130618823: U5 spliceosomal RNA [K14279]
* 130618825: U5 spliceosomal RNA [K14279]
* 130618826: U5 spliceosomal RNA [K14279]
* 130618827: U5 spliceosomal RNA [K14279]
* 130618828: U5 spliceosomal RNA [K14279]
* 130618829: U5 spliceosomal RNA [K14279]
* 130618831: U5 spliceosomal RNA [K14279]
* 130618832: U5 spliceosomal RNA [K14279]
* 130618833: U5 spliceosomal RNA [K14279]
* 130618834: U5 spliceosomal RNA [K14279]
* 130618835: U5 spliceosomal RNA [K14279]
* 130618837: U5 spliceosomal RNA [K14279]
* 130618838: U5 spliceosomal RNA [K14279]
* 130618839: U5 spliceosomal RNA [K14279]
* 130618840: U5 spliceosomal RNA [K14279]
* 130618842: U5 spliceosomal RNA [K14279]
* 130618843: U5 spliceosomal RNA [K14279]
* 130618844: U5 spliceosomal RNA [K14279]
* 130618845: U5 spliceosomal RNA [K14279]
* 130618846: U5 spliceosomal RNA [K14279]
* 130618847: U5 spliceosomal RNA [K14279]
* 130618849: U5 spliceosomal RNA [K14279]
* 130618850: U5 spliceosomal RNA [K14279]
* 130618851: U5 spliceosomal RNA [K14279]
* 130618853: U5 spliceosomal RNA [K14279]
* 130618854: U5 spliceosomal RNA [K14279]
* 130618855: U5 spliceosomal RNA [K14279]
* 130618856: U5 spliceosomal RNA [K14279]
* 130618857: U5 spliceosomal RNA [K14279]
* 130618858: U5 spliceosomal RNA [K14279]
* 130618859: U5 spliceosomal RNA [K14279]
* 130618861: U5 spliceosomal RNA [K14279]
* 130618862: U5 spliceosomal RNA [K14279]
* 130618864: U5 spliceosomal RNA [K14279]
* 130618865: U5 spliceosomal RNA [K14279]
* 130618866: U5 spliceosomal RNA [K14279]
* 130618867: U5 spliceosomal RNA [K14279]
* 130618868: U5 spliceosomal RNA [K14279]
* 130618869: U5 spliceosomal RNA [K14279]
* 130618870: U5 spliceosomal RNA [K14279]
* 130618871: U5 spliceosomal RNA [K14279]
* 130618873: U5 spliceosomal RNA [K14279]
* 130618875: U5 spliceosomal RNA [K14279]
* 130618876: U5 spliceosomal RNA [K14279]
* 130618877: U5 spliceosomal RNA [K14279]
* 130618878: U5 spliceosomal RNA [K14279]
* 130618880: U5 spliceosomal RNA [K14279]
* 130618881: U5 spliceosomal RNA [K14279]
* 130618882: U5 spliceosomal RNA [K14279]
* 130618883: U5 spliceosomal RNA [K14279]
* 130618884: U5 spliceosomal RNA [K14279]
* 130618887: U5 spliceosomal RNA [K14279]
* 130618888: U5 spliceosomal RNA [K14279]
* 130618889: U5 spliceosomal RNA [K14279]
* 130618890: U5 spliceosomal RNA [K14279]
* 130618891: U5 spliceosomal RNA [K14279]
* 130618892: U5 spliceosomal RNA [K14279]
* 130618893: U5 spliceosomal RNA [K14279]
* 130618894: U5 spliceosomal RNA [K14279]
* 130618895: U5 spliceosomal RNA [K14279]
* 130618897: U5 spliceosomal RNA [K14279]
* 130618899: U5 spliceosomal RNA [K14279]
* 130618900: U5 spliceosomal RNA [K14279]
* 130618901: U5 spliceosomal RNA [K14279]
* 130618903: U5 spliceosomal RNA [K14279]
* 130618904: U5 spliceosomal RNA [K14279]
* 130618905: U5 spliceosomal RNA [K14279]
* 130618906: U5 spliceosomal RNA [K14279]
* 130618907: U5 spliceosomal RNA [K14279]
* 130618909: U5 spliceosomal RNA [K14279]
* 130618910: U5 spliceosomal RNA [K14279]
* 130618912: U5 spliceosomal RNA [K14279]
* 130618913: U5 spliceosomal RNA [K14279]
* 130618914: U5 spliceosomal RNA [K14279]
* 130618915: U5 spliceosomal RNA [K14279]
* 130618916: U5 spliceosomal RNA [K14279]
* 130618917: U5 spliceosomal RNA [K14279]
* 130618918: U5 spliceosomal RNA [K14279]
* 130618920: U5 spliceosomal RNA [K14279]
* 130618921: U5 spliceosomal RNA [K14279]
* 130618922: U5 spliceosomal RNA [K14279]
* 130618924: U5 spliceosomal RNA [K14279]
* 130618925: U5 spliceosomal RNA [K14279]
* 130618926: U5 spliceosomal RNA [K14279]
* 130618927: U5 spliceosomal RNA [K14279]
* 130618928: U5 spliceosomal RNA [K14279]
* 130618929: U5 spliceosomal RNA [K14279]
* 130618931: U5 spliceosomal RNA [K14279]
* 130618932: U5 spliceosomal RNA [K14279]
* 130618933: U5 spliceosomal RNA [K14279]
* 130618934: U5 spliceosomal RNA [K14279]
* 130618936: U5 spliceosomal RNA [K14279]
* 130618937: U5 spliceosomal RNA [K14279]
* 130618938: U5 spliceosomal RNA [K14279]
* 130618939: U5 spliceosomal RNA [K14279]
* 130618940: U5 spliceosomal RNA [K14279]
* 130618942: U5 spliceosomal RNA [K14279]
* 130618943: U5 spliceosomal RNA [K14279]
* 130618944: U5 spliceosomal RNA [K14279]
* 130618945: U5 spliceosomal RNA [K14279]
* 130618946: U5 spliceosomal RNA [K14279]
* 130618948: U5 spliceosomal RNA [K14279]
* 130618949: U5 spliceosomal RNA [K14279]
* 130618950: U5 spliceosomal RNA [K14279]
* 130618951: U5 spliceosomal RNA [K14279]
* 130618953: U5 spliceosomal RNA [K14279]
* 130618954: U5 spliceosomal RNA [K14279]
* 130618955: U5 spliceosomal RNA [K14279]
* 130618956: U5 spliceosomal RNA [K14279]
* 130618957: U5 spliceosomal RNA [K14279]
* 130618958: U5 spliceosomal RNA [K14279]
* 130618960: U5 spliceosomal RNA [K14279]
* 130618961: U5 spliceosomal RNA [K14279]
* 130618962: U5 spliceosomal RNA [K14279]
* 130618964: U5 spliceosomal RNA [K14279]
* 130618965: U5 spliceosomal RNA [K14279]
* 130618966: U5 spliceosomal RNA [K14279]
* 130618967: U5 spliceosomal RNA [K14279]
* 130618968: U5 spliceosomal RNA [K14279]
* 130618969: U5 spliceosomal RNA [K14279]
* 130618970: U5 spliceosomal RNA [K14279]
* 130618972: U5 spliceosomal RNA [K14279]
* 130618973: U5 spliceosomal RNA [K14279]
* 130618975: U5 spliceosomal RNA [K14279]
* 130618976: U5 spliceosomal RNA [K14279]
* 130618977: U5 spliceosomal RNA [K14279]
* 130618978: U5 spliceosomal RNA [K14279]
* 130618979: U5 spliceosomal RNA [K14279]
* 130618980: U5 spliceosomal RNA [K14279]
* 130618981: U5 spliceosomal RNA [K14279]
* 130618982: U5 spliceosomal RNA [K14279]
* 130618984: U5 spliceosomal RNA [K14279]
* 130618986: U5 spliceosomal RNA [K14279]
* 130618987: U5 spliceosomal RNA [K14279]
* 130618988: U5 spliceosomal RNA [K14279]
* 130618989: U5 spliceosomal RNA [K14279]
* 130618990: U5 spliceosomal RNA [K14279]
* 130618991: U5 spliceosomal RNA [K14279]
* 130618992: U5 spliceosomal RNA [K14279]
* 130618993: U5 spliceosomal RNA [K14279]
* 130618994: U5 spliceosomal RNA [K14279]
* 130618997: U5 spliceosomal RNA [K14279]
* 130618998: U5 spliceosomal RNA [K14279]
* 130618999: U5 spliceosomal RNA [K14279]
* 130619000: U5 spliceosomal RNA [K14279]
* 130619001: U5 spliceosomal RNA [K14279]
* 130619003: U5 spliceosomal RNA [K14279]
* 130619004: U5 spliceosomal RNA [K14279]
* 130619005: U5 spliceosomal RNA [K14279]
* 130619006: U5 spliceosomal RNA [K14279]
* 130619008: U5 spliceosomal RNA [K14279]
* 130619010: U5 spliceosomal RNA [K14279]
* 130619011: U5 spliceosomal RNA [K14279]
* 130619012: U5 spliceosomal RNA [K14279]
* 130619013: U5 spliceosomal RNA [K14279]
* 130619014: U5 spliceosomal RNA [K14279]
* 130619015: U5 spliceosomal RNA [K14279]
* 130619016: U5 spliceosomal RNA [K14279]
* 130619017: U5 spliceosomal RNA [K14279]
* 130619019: U5 spliceosomal RNA [K14279]
* 130619020: U5 spliceosomal RNA [K14279]
* 130619022: U5 spliceosomal RNA [K14279]
* 130619023: U5 spliceosomal RNA [K14279]
* 130619024: U5 spliceosomal RNA [K14279]
* 130619025: U5 spliceosomal RNA [K14279]
* 130619026: U5 spliceosomal RNA [K14279]
* 130619027: U5 spliceosomal RNA [K14279]
* 130619028: U5 spliceosomal RNA [K14279]
* 130619030: U5 spliceosomal RNA [K14279]
* 130619031: U5 spliceosomal RNA [K14279]
* 130619032: U5 spliceosomal RNA [K14279]
* 130619034: U5 spliceosomal RNA [K14279]
* 130619035: U5 spliceosomal RNA [K14279]
* 130619036: U5 spliceosomal RNA [K14279]
* 130619037: U5 spliceosomal RNA [K14279]
* 130619038: U5 spliceosomal RNA [K14279]
* 130619039: U5 spliceosomal RNA [K14279]
* 130619041: U5 spliceosomal RNA [K14279]
* 130619042: U5 spliceosomal RNA [K14279]
* 130619043: U5 spliceosomal RNA [K14279]
* 130619044: U5 spliceosomal RNA [K14279]
* 130619046: U5 spliceosomal RNA [K14279]
* 130619047: U5 spliceosomal RNA [K14279]
* 130619048: U5 spliceosomal RNA [K14279]
* 130619049: U5 spliceosomal RNA [K14279]
* 130619050: U5 spliceosomal RNA [K14279]
* 130619052: U5 spliceosomal RNA [K14279]
* 130619053: U5 spliceosomal RNA [K14279]
* 130619054: U5 spliceosomal RNA [K14279]
* 130619055: U5 spliceosomal RNA [K14279]
* 130619056: U5 spliceosomal RNA [K14279]
* 130619058: U5 spliceosomal RNA [K14279]
* 130619059: U5 spliceosomal RNA [K14279]
* 130619060: U5 spliceosomal RNA [K14279]
* 130619061: U5 spliceosomal RNA [K14279]
* 130619063: U5 spliceosomal RNA [K14279]
* 130619064: U5 spliceosomal RNA [K14279]
* 130619065: U5 spliceosomal RNA [K14279]
* 130619066: U5 spliceosomal RNA [K14279]
* 130619067: U5 spliceosomal RNA [K14279]
* 130619069: U5 spliceosomal RNA [K14279]
* 130619071: U5 spliceosomal RNA [K14279]
* 130619072: U5 spliceosomal RNA [K14279]
* 130619073: U5 spliceosomal RNA [K14279]
* 130619075: U5 spliceosomal RNA [K14279]
* 130619076: U5 spliceosomal RNA [K14279]
* 130619077: U5 spliceosomal RNA [K14279]
* 130619078: U5 spliceosomal RNA [K14279]
* 130619079: U5 spliceosomal RNA [K14279]
* 130619080: U5 spliceosomal RNA [K14279]
* 130619081: U5 spliceosomal RNA [K14279]
* 130619083: U5 spliceosomal RNA [K14279]
* 130619084: U5 spliceosomal RNA [K14279]
* 130619086: U5 spliceosomal RNA [K14279]
* 130619087: U5 spliceosomal RNA [K14279]
* 130619088: U5 spliceosomal RNA [K14279]
* 130619089: U5 spliceosomal RNA [K14279]
* 130619090: U5 spliceosomal RNA [K14279]
* 130619091: U5 spliceosomal RNA [K14279]
* 130619092: U5 spliceosomal RNA [K14279]
* 130619093: U5 spliceosomal RNA [K14279]
* 130619095: U5 spliceosomal RNA [K14279]
* 130619097: U5 spliceosomal RNA [K14279]
* 130619098: U5 spliceosomal RNA [K14279]
* 130619099: U5 spliceosomal RNA [K14279]
* 130619100: U5 spliceosomal RNA [K14279]
* 130619101: U5 spliceosomal RNA [K14279]
* 130619102: U5 spliceosomal RNA [K14279]
* 130619103: U5 spliceosomal RNA [K14279]
* 130619104: U5 spliceosomal RNA [K14279]
* 130619105: U5 spliceosomal RNA [K14279]
* 130619108: U5 spliceosomal RNA [K14279]
* 130619109: U5 spliceosomal RNA [K14279]
* 130619110: U5 spliceosomal RNA [K14279]
* 130619111: U5 spliceosomal RNA [K14279]
* 130619112: U5 spliceosomal RNA [K14279]
* 130619113: U5 spliceosomal RNA [K14279]
* 130619114: U5 spliceosomal RNA [K14279]
* 130619115: U5 spliceosomal RNA [K14279]
* 130619116: U5 spliceosomal RNA [K14279]
* 130619117: U5 spliceosomal RNA [K14279]
* 130619120: U5 spliceosomal RNA [K14279]
* 130619121: U5 spliceosomal RNA [K14279]
* 130619122: U5 spliceosomal RNA [K14279]
* 130619123: U5 spliceosomal RNA [K14279]
* 130619124: U5 spliceosomal RNA [K14279]
* 130619126: U5 spliceosomal RNA [K14279]
* 130619127: U5 spliceosomal RNA [K14279]
* 130619128: U5 spliceosomal RNA [K14279]
* 130619130: U5 spliceosomal RNA [K14279]
* 130619131: U5 spliceosomal RNA [K14279]
* 130619133: U5 spliceosomal RNA [K14279]
* 130619134: U5 spliceosomal RNA [K14279]
* 130619135: U5 spliceosomal RNA [K14279]
* 130619136: U5 spliceosomal RNA [K14279]
* 130619137: U5 spliceosomal RNA [K14279]
* 130619138: U5 spliceosomal RNA [K14279]
* 130619139: U5 spliceosomal RNA [K14279]
* 130619141: U5 spliceosomal RNA [K14279]
* 130619142: U5 spliceosomal RNA [K14279]
* 130619143: U5 spliceosomal RNA [K14279]
* 130619145: U5 spliceosomal RNA [K14279]
* 130619146: U5 spliceosomal RNA [K14279]
* 130619147: U5 spliceosomal RNA [K14279]
* 130619148: U5 spliceosomal RNA [K14279]
* 130619149: U5 spliceosomal RNA [K14279]
* 130619150: U5 spliceosomal RNA [K14279]
* 130619152: U5 spliceosomal RNA [K14279]
* 130619153: U5 spliceosomal RNA [K14279]
* 130619154: U5 spliceosomal RNA [K14279]
* 130619155: U5 spliceosomal RNA [K14279]
* 130619157: U5 spliceosomal RNA [K14279]
* 130619158: U5 spliceosomal RNA [K14279]
* 130619159: U5 spliceosomal RNA [K14279]
* 130619160: U5 spliceosomal RNA [K14279]
* 130619161: U5 spliceosomal RNA [K14279]
* 130619163: U5 spliceosomal RNA [K14279]
* 130619164: U5 spliceosomal RNA [K14279]
* 130619165: U5 spliceosomal RNA [K14279]
* 130619166: U5 spliceosomal RNA [K14279]
* 130619167: U5 spliceosomal RNA [K14279]
* 130619169: U5 spliceosomal RNA [K14279]
* 130619170: U5 spliceosomal RNA [K14279]
* 130619171: U5 spliceosomal RNA [K14279]
* 130619172: U5 spliceosomal RNA [K14279]
* 130619174: U5 spliceosomal RNA [K14279]
* 130619175: U5 spliceosomal RNA [K14279]
* 130619176: U5 spliceosomal RNA [K14279]
* 130619177: U5 spliceosomal RNA [K14279]
* 130619178: U5 spliceosomal RNA [K14279]
* 130619179: U5 spliceosomal RNA [K14279]
* 130619181: U5 spliceosomal RNA [K14279]
* 130619182: U5 spliceosomal RNA [K14279]
* 130619183: U5 spliceosomal RNA [K14279]
* 130619185: U5 spliceosomal RNA [K14279]
* 130619186: U5 spliceosomal RNA [K14279]
* 130619187: U5 spliceosomal RNA [K14279]
* 130619188: U5 spliceosomal RNA [K14279]
* 130619189: U5 spliceosomal RNA [K14279]
* 130619190: U5 spliceosomal RNA [K14279]
* 130619191: U5 spliceosomal RNA [K14279]
* 130619193: U5 spliceosomal RNA [K14279]
* 130619194: U5 spliceosomal RNA [K14279]
* 130619196: U5 spliceosomal RNA [K14279]
* 130619197: U5 spliceosomal RNA [K14279]
* 130619198: U5 spliceosomal RNA [K14279]
* 130619199: U5 spliceosomal RNA [K14279]
* 130619200: U5 spliceosomal RNA [K14279]
* 130619201: U5 spliceosomal RNA [K14279]
* 130619202: U5 spliceosomal RNA [K14279]
* 130619203: U5 spliceosomal RNA [K14279]
* 130619205: U5 spliceosomal RNA [K14279]
* 130619207: U5 spliceosomal RNA [K14279]
